Riboflavin biosynthesis in Maribellus luteus

Class: Cofactor biosynthesis. Proteins placed by automatic annotation (unreviewed entries).

Sub-pathway: 2-hydroxy-3-oxobutyl phosphate from D-ribulose 5-phosphate
Step 1 of 1: 3,4-dihydroxy-2-butanone-4-phosphate synthase (EC 4.1.99.12). Genes: ribB (D1614_14140, A0A399SZB5)
  D-ribulose 5-phosphate = (2S)-2-hydroxy-3-oxobutyl phosphate + formate + H(+) [RHEA:18457]
Step 1 of 1: 3,4-dihydroxy-2-butanone-4-phosphate synthase (EC 4.1.99.12); GTP cyclohydrolase II (EC 3.5.4.25). Genes: ribBA (D1614_15800, A0A399SX10)
  D-ribulose 5-phosphate = (2S)-2-hydroxy-3-oxobutyl phosphate + formate + H(+) [RHEA:18457]
  GTP + 4 H2O = 2,5-diamino-6-hydroxy-4-(5-phosphoribosylamino)-pyrimidine + formate + 2 phosphate + 3 H(+) [RHEA:23704]

Sub-pathway: 5-amino-6-(D-ribitylamino)uracil from GTP
Step 2 of 4: diaminohydroxyphosphoribosylaminopyrimidine deaminase (EC 3.5.4.26); 5-amino-6-(5-phosphoribosylamino)uracil reductase (EC 1.1.1.193). Genes: ribD (D1614_23280, A0A399SR35)
  2,5-diamino-6-hydroxy-4-(5-phosphoribosylamino)-pyrimidine + H2O + H(+) = 5-amino-6-(5-phospho-D-ribosylamino)uracil + NH4(+) [RHEA:21868]
  5-amino-6-(5-phospho-D-ribitylamino)uracil + NADP(+) = 5-amino-6-(5-phospho-D-ribosylamino)uracil + NADPH + H(+) [RHEA:17845]

Sub-pathway: riboflavin from 2-hydroxy-3-oxobutyl phosphate and 5-amino-6-(D-ribitylamino)uracil
Step 1 of 2: 6,7-dimethyl-8-ribityllumazine synthase (EC 2.5.1.78). Genes: ribH (D1614_02365, A0A399T9F6)
  (2S)-2-hydroxy-3-oxobutyl phosphate + 5-amino-6-(D-ribitylamino)uracil = 6,7-dimethyl-8-(1-D-ribityl)lumazine + phosphate + 2 H2O + H(+) [RHEA:26152]
